Organism: Boechera stricta
Source: PlantRegMap
Method: promoter motif matches that lie in conserved elements or pass the FunTFBS conservation filter

Targets with a functional binding site (FunTFBS) (114):
Bostr.0124s0002 Bostr.0124s0004 Bostr.0124s0097 Bostr.0124s0112 Bostr.0556s0129 Bostr.0556s0227 Bostr.0556s0464 Bostr.0568s0142 Bostr.0568s0162 Bostr.0568s0418 Bostr.0568s0419 Bostr.0597s0092 Bostr.10040s0284 Bostr.10064s0062 Bostr.10273s0022 Bostr.10273s0222 Bostr.10273s0297 Bostr.10273s0315 Bostr.10273s0316 Bostr.12302s0061 Bostr.12659s0063 Bostr.13129s0006 Bostr.13129s0088 Bostr.13129s0206 Bostr.13129s0228
Bostr.13129s0287 Bostr.13158s0018 Bostr.13158s0306 Bostr.13671s0476 Bostr.13671s0487 Bostr.1460s0120 Bostr.1460s0121 Bostr.15697s0204 Bostr.15697s0331 Bostr.15774s0040 Bostr.15774s0089 Bostr.15774s0163 Bostr.15774s0263 Bostr.15774s0273 Bostr.15774s0274 Bostr.15860s0006 Bostr.16335s0026 Bostr.19424s0485 Bostr.19424s0807 Bostr.20129s0092 Bostr.20129s0208 Bostr.20129s0322 Bostr.20129s0525 Bostr.20129s0526 Bostr.20129s0527
Bostr.20129s0530 Bostr.20505s0072 Bostr.20903s0056 Bostr.20903s0080 Bostr.20903s0144 Bostr.22252s0243 Bostr.23794s0464 Bostr.23794s0567 Bostr.23794s0769 Bostr.25219s0176 Bostr.25219s0473 Bostr.25463s0155 Bostr.25463s0254 Bostr.25494s0007 Bostr.25542s0070 Bostr.25542s0130 Bostr.2570s0303 Bostr.25993s0078 Bostr.25993s0209 Bostr.25993s0407 Bostr.25993s0450 Bostr.2618s0004 Bostr.2618s0012 Bostr.26527s0089 Bostr.26527s0093
Bostr.26527s0157 Bostr.26527s0216 Bostr.26527s0348 Bostr.26527s0349 Bostr.26527s0382 Bostr.26675s0055 Bostr.26675s0247 Bostr.26675s0288 Bostr.26833s0189 Bostr.26833s0595 Bostr.26833s0814 Bostr.26959s0114 Bostr.26959s0323 Bostr.27895s0168 Bostr.28625s0034 Bostr.29002s0001 Bostr.2902s0065 Bostr.29827s0175 Bostr.29827s0183 Bostr.2983s0011 Bostr.30275s0085 Bostr.3148s0262 Bostr.3288s0192 Bostr.3751s0037 Bostr.5022s0027
Bostr.5325s0126 Bostr.6864s0063 Bostr.6864s0138 Bostr.6864s0210 Bostr.7128s0610 Bostr.7200s0082 Bostr.7200s0130 Bostr.7200s0174 Bostr.7867s0103 Bostr.7867s0121 Bostr.7867s0124 Bostr.7867s0133 Bostr.7867s0853 Bostr.9345s0043

Targets with a motif in a conserved element (419):
Bostr.0124s0025, Bostr.0124s0065, Bostr.0556s0018, Bostr.0556s0022, Bostr.0556s0029, Bostr.0556s0078, Bostr.0556s0102, Bostr.0556s0185, Bostr.0556s0198, Bostr.0556s0222, Bostr.0556s0234, Bostr.0556s0264, Bostr.0556s0330, Bostr.0556s0365, Bostr.0556s0396, Bostr.0556s0439, Bostr.0556s0476, Bostr.0556s0482, Bostr.0556s0502, Bostr.0568s0186, Bostr.0568s0227, Bostr.0568s0367, Bostr.0568s0379, Bostr.0568s0396, Bostr.0568s0436,
Bostr.0568s0444, Bostr.0568s0514, Bostr.0568s0537, Bostr.0568s0551, Bostr.0568s0564, Bostr.0597s0051, Bostr.0597s0078, Bostr.0597s0141, Bostr.0597s0145, Bostr.0697s0045, Bostr.0697s0095, Bostr.0697s0115, Bostr.10040s0093, Bostr.10040s0217, Bostr.10040s0256, Bostr.10058s0035, Bostr.10058s0038, Bostr.10064s0011, Bostr.10064s0058, Bostr.10199s0066, Bostr.10199s0088, Bostr.10199s0095, Bostr.10199s0132, Bostr.10273s0032, Bostr.10273s0079,
Bostr.10273s0181, Bostr.10273s0247, Bostr.10273s0256, Bostr.10273s0409, Bostr.10273s0412, Bostr.10273s0459, Bostr.1040s0019, Bostr.10689s0005, Bostr.10689s0126, Bostr.10689s0133, Bostr.11568s0030, Bostr.11793s0131, Bostr.12302s0052, Bostr.12302s0122, Bostr.12659s0025, Bostr.12659s0055, Bostr.12659s0100, Bostr.12659s0130, Bostr.12659s0187, Bostr.12659s0210, Bostr.12659s0322, Bostr.12659s0381, Bostr.13083s0034, Bostr.13129s0012, Bostr.13129s0187,
Bostr.13129s0189, Bostr.13129s0202, Bostr.13129s0290, Bostr.13129s0311, Bostr.13129s0377, Bostr.13129s0424, Bostr.13129s0449, Bostr.13129s0502, Bostr.13158s0179, Bostr.13175s0015, Bostr.13175s0067, Bostr.13208s0043, Bostr.13671s0014, Bostr.13671s0061, Bostr.13671s0120, Bostr.13671s0129, Bostr.13671s0131, Bostr.13671s0146, Bostr.13671s0161, Bostr.13671s0185, Bostr.14419s0070, Bostr.14547s0015, Bostr.1460s0110, Bostr.15654s0030, Bostr.15654s0048,
Bostr.15697s0060, Bostr.15697s0102, Bostr.15697s0173, Bostr.15697s0198, Bostr.15697s0344, Bostr.15697s0445, Bostr.15774s0010, Bostr.15774s0047, Bostr.15774s0153, Bostr.15774s0229, Bostr.15774s0326, Bostr.15774s0346, Bostr.15860s0005, Bostr.1601s0003, Bostr.16335s0057, Bostr.16335s0075, Bostr.17775s0019, Bostr.18351s0069, Bostr.18351s0123, Bostr.18351s0134, Bostr.18351s0186, Bostr.18351s0338, Bostr.18351s0355, Bostr.18473s0142, Bostr.18473s0192,
Bostr.18473s0262, Bostr.18473s0293, Bostr.19046s0098, Bostr.19412s0004, Bostr.19416s0003, Bostr.19424s0012, Bostr.19424s0102, Bostr.19424s0105, Bostr.19424s0130, Bostr.19424s0190, Bostr.19424s0417, Bostr.19424s0479, Bostr.19424s0490, Bostr.19424s0494, Bostr.19424s0518, Bostr.19424s0540, Bostr.19424s0561, Bostr.19424s0569, Bostr.19424s0676, Bostr.19424s0709, Bostr.19424s0711, Bostr.19424s0795, Bostr.19424s0863, Bostr.19424s0897, Bostr.19424s0900,
Bostr.19424s0988, Bostr.19424s1068, Bostr.19424s1108, Bostr.19427s0030, Bostr.19427s0040, Bostr.19427s0055, Bostr.20055s0006, Bostr.20055s0033, Bostr.20129s0033, Bostr.20129s0132, Bostr.20129s0140, Bostr.20129s0189, Bostr.20129s0218, Bostr.20129s0222, Bostr.20129s0234, Bostr.20129s0277, Bostr.20129s0315, Bostr.20129s0337, Bostr.20129s0340, Bostr.20129s0371, Bostr.20129s0453, Bostr.2021s0043, Bostr.2021s0132, Bostr.20505s0068, Bostr.20505s0106,
Bostr.20505s0114, Bostr.20505s0115, Bostr.20505s0129, Bostr.20903s0050, Bostr.20910s0007, Bostr.2128s0032, Bostr.2128s0097, Bostr.22157s0056, Bostr.22157s0146, Bostr.22252s0061, Bostr.22252s0072, Bostr.22252s0110, Bostr.22252s0210, Bostr.22252s0239, Bostr.22252s0273, Bostr.22252s0274, Bostr.22252s0332, Bostr.22252s0358, Bostr.22252s0376, Bostr.22495s0006, Bostr.23794s0006, Bostr.23794s0084, Bostr.23794s0264, Bostr.23794s0303, Bostr.23794s0381,
Bostr.23794s0436, Bostr.23794s0463, Bostr.23794s0491, Bostr.23794s0493, Bostr.23794s0529, Bostr.23794s0611, Bostr.23794s0635, Bostr.23794s0722, Bostr.23794s0788, Bostr.23794s0823, Bostr.23794s0825, Bostr.23794s0827, Bostr.2392s0012, Bostr.23997s0010, Bostr.23997s0021, Bostr.24513s0159, Bostr.25219s0015, Bostr.25219s0085, Bostr.25219s0129, Bostr.25219s0238, Bostr.25219s0239, Bostr.25219s0261, Bostr.25219s0288, Bostr.25219s0396, Bostr.25219s0423,
Bostr.25219s0452, Bostr.25219s0512, Bostr.25375s0011, Bostr.25463s0142, Bostr.25463s0177, Bostr.25463s0384, Bostr.25463s0385, Bostr.25494s0003, Bostr.25494s0005, Bostr.25494s0015, Bostr.25542s0099, Bostr.2570s0032, Bostr.2570s0090, Bostr.2570s0279, Bostr.25993s0196, Bostr.25993s0208, Bostr.25993s0223, Bostr.25993s0224, Bostr.25993s0236, Bostr.25993s0256, Bostr.25993s0277, Bostr.25993s0287, Bostr.25993s0486, Bostr.25993s0524, Bostr.25993s0538,
Bostr.25993s0559, Bostr.25993s0600, Bostr.26527s0030, Bostr.26527s0055, Bostr.26527s0069, Bostr.26527s0076, Bostr.26527s0147, Bostr.26527s0244, Bostr.26527s0283, Bostr.26527s0350, Bostr.26527s0366, Bostr.26527s0381, Bostr.26675s0042, Bostr.26675s0133, Bostr.26675s0208, Bostr.26675s0322, Bostr.26675s0352, Bostr.26675s0353, Bostr.26675s0387, Bostr.26675s0449, Bostr.26833s0078, Bostr.26833s0089, Bostr.26833s0104, Bostr.26833s0234, Bostr.26833s0336,
Bostr.26833s0380, Bostr.26833s0387, Bostr.26833s0483, Bostr.26833s0515, Bostr.26833s0530, Bostr.26833s0541, Bostr.26833s0604, Bostr.26833s0652, Bostr.26833s0659, Bostr.26833s0739, Bostr.26833s0755, Bostr.26833s0834, Bostr.26833s0878, Bostr.26833s0900, Bostr.26833s0934, Bostr.26959s0050, Bostr.26959s0054, Bostr.26959s0061, Bostr.27895s0031, Bostr.27895s0039, Bostr.27895s0119, Bostr.27895s0140, Bostr.27991s0015, Bostr.27991s0064, Bostr.28625s0057,
Bostr.28625s0103, Bostr.28625s0123, Bostr.28625s0184, Bostr.2902s0003, Bostr.2902s0019, Bostr.2902s0107, Bostr.2902s0206, Bostr.2902s0236, Bostr.2902s0244, Bostr.2902s0250, Bostr.2902s0282, Bostr.2902s0308, Bostr.2902s0388, Bostr.29044s0079, Bostr.29223s0015, Bostr.29827s0001, Bostr.29827s0012, Bostr.29827s0108, Bostr.29827s0177, Bostr.29827s0213, Bostr.29827s0247, Bostr.2983s0036, Bostr.2983s0075, Bostr.30057s0024, Bostr.30057s0070,
Bostr.30275s0122, Bostr.30275s0166, Bostr.30275s0207, Bostr.30275s0245, Bostr.30275s0259, Bostr.30275s0297, Bostr.30275s0306, Bostr.30275s0347, Bostr.30275s0351, Bostr.30275s0416, Bostr.30275s0442, Bostr.3148s0041, Bostr.3148s0173, Bostr.3148s0242, Bostr.3288s0029, Bostr.3288s0050, Bostr.3288s0081, Bostr.3288s0095, Bostr.3288s0193, Bostr.3359s0047, Bostr.3359s0088, Bostr.3359s0130, Bostr.3359s0150, Bostr.3640s0047, Bostr.3640s0052,
Bostr.3640s0101, Bostr.3640s0120, Bostr.3640s0174, Bostr.3640s0176, Bostr.6251s0079, Bostr.6251s0108, Bostr.6251s0141, Bostr.6251s0169, Bostr.6758s0019, Bostr.6758s0079, Bostr.6864s0015, Bostr.6864s0090, Bostr.6864s0097, Bostr.6864s0108, Bostr.6864s0157, Bostr.7128s0027, Bostr.7128s0047, Bostr.7128s0081, Bostr.7128s0143, Bostr.7128s0148, Bostr.7128s0190, Bostr.7128s0200, Bostr.7128s0276, Bostr.7128s0282, Bostr.7128s0295,
Bostr.7128s0619, Bostr.7305s0021, Bostr.7305s0051, Bostr.7305s0079, Bostr.7365s0005, Bostr.7365s0006, Bostr.7365s0066, Bostr.7867s0087, Bostr.7867s0150, Bostr.7867s0232, Bostr.7867s0491, Bostr.7867s0753, Bostr.7867s0763, Bostr.7867s0868, Bostr.7867s0975, Bostr.7867s0976, Bostr.7867s1112, Bostr.7867s1164, Bostr.7867s1176, Bostr.7867s1185, Bostr.7867s1191, Bostr.7867s1219, Bostr.7867s1284, Bostr.7867s1321, Bostr.7867s1323,
Bostr.7867s1327, Bostr.7867s1336, Bostr.7867s1382, Bostr.7867s1385, Bostr.7867s1413, Bostr.7867s1509, Bostr.7867s1612, Bostr.7867s1619, Bostr.7867s1622, Bostr.7903s0050, Bostr.7903s0119, Bostr.7903s0120, Bostr.8819s0144, Bostr.9345s0024, Bostr.9345s0049, Bostr.9345s0073, Bostr.9600s0013, Bostr.9638s0058, Bostr.9638s0090

Regulon: Bostr.6251s0028 targets
